Organism: Pontibacter qinzhouensis. Proteins placed by automatic annotation (unreviewed entries).

Sub-pathway: spermidine from putrescine
Step 1 of 1: spermidine synthase (EC 2.5.1.16). Genes: speE (FVR03_21310, A0A5C8J1N3)
  S-adenosyl 3-(methylsulfanyl)propylamine + putrescine = S-methyl-5'-thioadenosine + spermidine + H(+) [RHEA:12721]

Pathway: spermidine biosynthesis (amine and polyamine biosynthesis) in Pontibacter qinzhouensis.
